Organism: Oceanidesulfovibrio indonesiensis. Proteins placed by automatic annotation (unreviewed entries).

Sub-pathway: (S)-tetrahydrodipicolinate from L-aspartate
Step 1 of 4: aspartate kinase (EC 2.7.2.4). Genes: DPQ33_14195 (A0A7M3MD05)
  L-aspartate + ATP = 4-phospho-L-aspartate + ADP [RHEA:23776]
Step 2 of 4: aspartate-semialdehyde dehydrogenase (EC 1.2.1.11). Genes: asd (DPQ33_13200, A0A7M3MDG0)
  L-aspartate 4-semialdehyde + phosphate + NADP(+) = 4-phospho-L-aspartate + NADPH + H(+) [RHEA:24284]
Step 3 of 4: 4-hydroxy-tetrahydrodipicolinate synthase (EC 4.3.3.7). Genes: dapA (DPQ33_03440, A0A7M3MIZ3)
  L-aspartate 4-semialdehyde + pyruvate = (2S,4S)-4-hydroxy-2,3,4,5-tetrahydrodipicolinate + H2O + H(+) [RHEA:34171]
Step 4 of 4: 4-hydroxy-tetrahydrodipicolinate reductase (EC 1.17.1.8). Genes: dapB (DPQ33_06560, A0A7M3MHA8)
  (S)-2,3,4,5-tetrahydrodipicolinate + NADP(+) + H2O = (2S,4S)-4-hydroxy-2,3,4,5-tetrahydrodipicolinate + NADPH + H(+) [RHEA:35331]
  (S)-2,3,4,5-tetrahydrodipicolinate + NAD(+) + H2O = (2S,4S)-4-hydroxy-2,3,4,5-tetrahydrodipicolinate + NADH + H(+) [RHEA:35323]

Sub-pathway: LL-2,6-diaminopimelate from (S)-tetrahydrodipicolinate (aminotransferase route)
Step 1 of 1: LL-diaminopimelate aminotransferase (EC 2.6.1.83). Genes: DPQ33_14740 (A0A7M3MCF8)
  (2S,6S)-2,6-diaminopimelate + 2-oxoglutarate = (S)-2,3,4,5-tetrahydrodipicolinate + L-glutamate + H2O + H(+) [RHEA:23988]

Sub-pathway: DL-2,6-diaminopimelate from LL-2,6-diaminopimelate
Step 1 of 1: diaminopimelate epimerase (EC 5.1.1.7). Genes: dapF (DPQ33_06090, A0A7M3MHA3)
  (2S,6S)-2,6-diaminopimelate = meso-2,6-diaminopimelate [RHEA:15393]

Sub-pathway: L-lysine from DL-2,6-diaminopimelate
Step 1 of 1: diaminopimelate decarboxylase (EC 4.1.1.20). Genes: lysA (DPQ33_14780, A0A7M3MBQ7)
  meso-2,6-diaminopimelate + H(+) = L-lysine + CO2 [RHEA:15101]

Pathway: L-lysine biosynthesis via DAP pathway (amino-acid biosynthesis) in Oceanidesulfovibrio indonesiensis.
